# Carbon fixation in photosynthetic organisms - Costertonia aggregata
KEGG pathway cagg00710
Organism: Costertonia aggregata (Prokaryotes > Bacteria > Bacteroidota > Costertonia)
The steps and any description are KEGG's general ones. This genome's genes are matched to them by orthology.
Class: Metabolism > Energy metabolism

CAM (Crassulacean acid metabolism), dark (module M00168, complete in this genome):
(1) Phosphoenolpyruvate + CO2 => Oxaloacetate. Orthophosphate + Oxaloacetate <=> H2O + Phosphoenolpyruvate + CO2 (R00345, EC 4.1.1.31). Catalysed by phosphoenolpyruvate carboxylase: HYG79_02540.
(2) Oxaloacetate => (S)-Malate. (S)-Malate + NAD+ <=> Oxaloacetate + NADH + H+ (R00342, EC 1.1.1.37). Catalysed by malate dehydrogenase: HYG79_12745.

Reductive pentose phosphate cycle (Calvin cycle) (module M00165, partly present):
(1) CO2 + D-Ribulose 1,5-bisphosphate => 3-Phospho-D-glycerate. Reaction R00024. No gene is listed for this step.
(2) 3-Phospho-D-glycerate => 3-Phospho-D-glyceroyl phosphate. ATP + 3-Phospho-D-glycerate <=> ADP + 3-Phospho-D-glyceroyl phosphate (R01512, EC 2.7.2.3). Catalysed by phosphoglycerate kinase: HYG79_07855.
(3) 3-Phospho-D-glyceroyl phosphate => D-Glyceraldehyde 3-phosphate. D-Glyceraldehyde 3-phosphate + Orthophosphate + NAD+ <=> 3-Phospho-D-glyceroyl phosphate + NADH + H+ (R01061, EC 1.2.1.12). Catalysed by glyceraldehyde 3-phosphate dehydrogenase (phosphorylating): HYG79_00415, gap (HYG79_15345), gap (HYG79_02715).
(4) D-Glyceraldehyde 3-phosphate <=> Glycerone phosphate (R01015, EC 5.3.1.1). Catalysed by triosephosphate isomerase (TIM): HYG79_12905.
(5) D-Glyceraldehyde 3-phosphate + Glycerone phosphate => D-Fructose 1,6-bisphosphate. D-Fructose 1,6-bisphosphate <=> Glycerone phosphate + D-Glyceraldehyde 3-phosphate (R01068, EC 4.1.2.13). Catalysed by fructose-bisphosphate aldolase, class II: fbaA (HYG79_03015).
(6) D-Fructose 1,6-bisphosphate => D-Fructose 6-phosphate. D-Fructose 1,6-bisphosphate + H2O <=> D-Fructose 6-phosphate + Orthophosphate (R00762, EC 3.1.3.11). Catalysed by fructose-1,6-bisphosphatase I: fbp (HYG79_05720).
(7) D-Fructose 6-phosphate + D-Glyceraldehyde 3-phosphate <=> D-Erythrose 4-phosphate + D-Xylulose 5-phosphate (R01067, EC 2.2.1.1). Catalysed by transketolase: HYG79_01925, HYG79_01930, HYG79_06840.
(8) D-Erythrose 4-phosphate + Glycerone phosphate => Sedoheptulose 1,7-bisphosphate. Sedoheptulose 1,7-bisphosphate <=> Glycerone phosphate + D-Erythrose 4-phosphate (R01829, EC 4.1.2.13). Catalysed by fructose-bisphosphate aldolase, class II: fbaA.
(9) From the product of step 7: D-Erythrose 4-phosphate + D-Fructose 6-phosphate => Sedoheptulose 7-phosphate + D-Glyceraldehyde 3-phosphate. Sedoheptulose 7-phosphate + D-Glyceraldehyde 3-phosphate <=> D-Erythrose 4-phosphate + D-Fructose 6-phosphate (R08575, EC 2.2.1.2). Catalysed by transaldolase: fsa (HYG79_00085), fsa (HYG79_06845).
(10) From the product of step 8: Sedoheptulose 1,7-bisphosphate => Sedoheptulose 7-phosphate. Reaction R01845. No gene is listed for this step.
(11) Sedoheptulose 7-phosphate + D-Glyceraldehyde 3-phosphate <=> D-Ribose 5-phosphate + D-Xylulose 5-phosphate (R01641, EC 2.2.1.1). Catalysed by transketolase: HYG79_01925, HYG79_01930, HYG79_06840.
(12) D-Ribose 5-phosphate <=> D-Ribulose 5-phosphate (R01056, EC 5.3.1.6). Catalysed by ribose 5-phosphate isomerase B: HYG79_07970.
(13) From the product of step 11: D-Xylulose 5-phosphate => D-Ribulose 5-phosphate. D-Ribulose 5-phosphate <=> D-Xylulose 5-phosphate (R01529, EC 5.1.3.1). Catalysed by ribulose-phosphate 3-epimerase: HYG79_03050.
(14) D-Ribulose 5-phosphate => D-Ribulose 1,5-bisphosphate. Reaction R01523. No gene is listed for this step.

Further reactions:
  Oxaloacetate => Phosphoenolpyruvate. ATP + Oxaloacetate <=> ADP + Phosphoenolpyruvate + CO2 (R00341, EC 4.1.1.49). Catalysed by phosphoenolpyruvate carboxykinase (ATP): pckA (HYG79_10090).
  (S)-Malate <=> Pyruvate + CO2. (S)-Malate + NADP+ <=> Pyruvate + CO2 + NADPH + H+ (R00216, EC 1.1.1.40). Catalysed by malate dehydrogenase (oxaloacetate-decarboxylating)(NADP+): HYG79_04045.

Modules complete in this genome:
  CAM (Crassulacean acid metabolism), dark (M00168)
